Asparagine biosynthesis in Pontibacter korlensis X14-1T

Genome GCF_000973725.1 (Bacteroidota); 1 of 2 orthologous groups present.

- AsnB, Asparagine synthetase B (glutamine-hydrolyzing) (COG0367; EC 6.3.5.4): PKOR_RS16925 (WP_046312322.1, 449 aa), PKOR_RS17015 (WP_046312339.1, 564 aa)
  L-aspartate + L-glutamine + ATP + H2O = L-asparagine + L-glutamate + AMP + diphosphate + H(+)
Not found in this genome: AsnA (COG2502)
